AGORA2 Paludibacter propionicigenes WB4: Arginine and proline metabolism
Organism: Paludibacter propionicigenes WB4
14 reactions and 15 genes.
Reactions are grouped by the subsystem they have in other AGORA2 strains.

reaction | equation | compartment | EC | gene rule | PMID
acetylglutamate kinase | N-acetyl-L-glutamate(2-) + ATP -> N-acetyl-L-gamma-glutamyl phosphate(3-) + ADP | cytoplasm | 2.7.2.8 | PALPR_RS08450 | -
acetylornithine transaminase | N(2)-acetyl-L-ornithine + 2-Oxoglutarate <-> 2-acetamido-5-oxopentanoate + L-glutamate | cytoplasm | 2.6.1.11 | PALPR_RS10895 | -
glutamate 5-kinase | ATP + L-glutamate -> ADP + L-Glutamate 5-phosphate | cytoplasm | 2.7.2.11 | PALPR_RS08490 | -
Glutamate-5-semialdehyde dehydrogenase, reversible | L-Glutamate 5-phosphate + H+ + NADPH <-> L-Glutamate 5-semialdehyde + NADP+ + phosphate | cytoplasm | 1.2.1.41 | PALPR_RS08485 | -
arginine decarboxylase | L-arginine + H+ -> agmatinium(2+) + CO2 | cytoplasm | 4.1.1.19 | PALPR_RS14185 | -
Agmantine deiminase | agmatinium(2+) + H2O -> N-Carbamoylputrescine + Ammonium | cytoplasm | 3.5.3.12 | PALPR_RS14035 | -
N-Carbamoylputrescine amidase | H2O + 2 H+ + N-Carbamoylputrescine -> CO2 + Ammonium + Putrescine | cytoplasm | 3.5.1.53 | - | -
L-Erythro-4-Hydroxyglutamate:2-Oxoglutarate Aminotransferase | 2-Oxoglutarate + erythro-4-hydroxy-L-glutamate(1-) -> 4-hydroxy-2-oxoglutarate(2-) + L-glutamate | cytoplasm | 2.6.1.1 | PALPR_RS05290 or PALPR_RS12995 or PALPR_RS06085 or PALPR_RS07620 or PALPR_RS07025 | -
2-dehydro-3-deoxy-phosphogluconate aldolase | 4-hydroxy-2-oxoglutarate(2-) <-> glyoxylate + Pyruvate | cytoplasm | 4.1.2.14 | PALPR_RS02755 and PALPR_RS02755 | -
methylthioadenosine nucleosidase | 5-Methylthioadenosine + H2O -> 5-Methylthio-D-ribose + Adenine | cytoplasm | 3.2.2.16 | PALPR_RS03180 and PALPR_RS03180 | -
L-ProlineNADP+ 5-oxidoreductase | NADP+ + L-proline <-> 1-Pyrroline-5-carboxylate + 2 H+ + NADPH | cytoplasm | 1.5.1.2 | PALPR_RS10090 | -
L-ProlineNAD+ 5-Oxidoreductase | NAD+ + L-proline -> 1-Pyrroline-5-carboxylate + 2 H+ + NADH | cytoplasm | 1.5.1.2, 1.5.99.8 | PALPR_RS10090 | -
Proline Dehydrogenase | FAD + L-proline -> 1-Pyrroline-5-carboxylate + FADH2 + H+ | cytoplasm | 1.5.-.-, 1.5.99.8 | PALPR_RS04950 | -
Proline dehydrogenase (trans-4-Hydroxy-L-proline) | trans-4-hydroxy-L-proline + FAD <-> L-1-Pyrroline-3-hydroxy-5-carboxylate + FADH2 + H+ | cytoplasm | 1.5.99.8 | PALPR_RS04950 | -